Terpenoid backbone biosynthesis - Pandoraea apista
KEGG pathway papi00900
Organism: Pandoraea apista (Prokaryotes > Bacteria > Betaproteobacteria > Pandoraea)
Projected from a reference pathway through KEGG orthologs, so not all of it need apply to this organism.
Class: Metabolism > Metabolism of terpenoids and polyketides

[C5 isoprenoid biosynthesis, non-mevalonate pathway (module M00096, partly present)]
1) D-Glyceraldehyde 3-phosphate + Pyruvate <=> 1-Deoxy-D-xylulose 5-phosphate. Pyruvate + D-Glyceraldehyde 3-phosphate <=> 1-Deoxy-D-xylulose 5-phosphate + CO2 (R05636, EC 2.2.1.7). Catalysed by 1-deoxy-D-xylulose-5-phosphate synthase: SG18_00155, SG18_23850.
2) 1-Deoxy-D-xylulose 5-phosphate => 2-C-Methyl-D-erythritol 4-phosphate. 2-C-Methyl-D-erythritol 4-phosphate + NADP+ <=> 1-Deoxy-D-xylulose 5-phosphate + NADPH + H+ (R05688, EC 1.1.1.267). Catalysed by 1-deoxy-D-xylulose-5-phosphate reductoisomerase: SG18_18930.
3) 2-C-Methyl-D-erythritol 4-phosphate => 4-(Cytidine 5'-diphospho)-2-C-methyl-D-erythritol. 2-C-Methyl-D-erythritol 4-phosphate + CTP <=> 4-(Cytidine 5'-diphospho)-2-C-methyl-D-erythritol + Diphosphate (R05633, EC 2.7.7.60). Catalysed by 2-C-methyl-D-erythritol 4-phosphate cytidylyltransferase: SG18_22220.
4) 4-(Cytidine 5'-diphospho)-2-C-methyl-D-erythritol => 2-Phospho-4-(cytidine 5'-diphospho)-2-C-methyl-D-erythritol. 4-(Cytidine 5'-diphospho)-2-C-methyl-D-erythritol + ATP <=> 2-Phospho-4-(cytidine 5'-diphospho)-2-C-methyl-D-erythritol + ADP (R05634, EC 2.7.1.148). Catalysed by 4-diphosphocytidyl-2-C-methyl-D-erythritol kinase: ipk (SG18_11575).
5) 2-Phospho-4-(cytidine 5'-diphospho)-2-C-methyl-D-erythritol => 2-C-Methyl-D-erythritol 2,4-cyclodiphosphate. 2-Phospho-4-(cytidine 5'-diphospho)-2-C-methyl-D-erythritol <=> 2-C-Methyl-D-erythritol 2,4-cyclodiphosphate + CMP (R05637, EC 4.6.1.12). Catalysed by 2-C-methyl-D-erythritol 2,4-cyclodiphosphate synthase: SG18_22215.
6) 2-C-Methyl-D-erythritol 2,4-cyclodiphosphate => 1-Hydroxy-2-methyl-2-butenyl 4-diphosphate. 2-C-Methyl-D-erythritol 2,4-cyclodiphosphate + 2 Reduced ferredoxin <=> 1-Hydroxy-2-methyl-2-butenyl 4-diphosphate + H2O + 2 Oxidized ferredoxin (R08689, EC 1.17.7.1). Catalysed by (E)-4-hydroxy-3-methylbut-2-enyl-diphosphate synthase: ispG (SG18_17360). Alternatively: 1-Hydroxy-2-methyl-2-butenyl 4-diphosphate + H2O + Oxidized flavodoxin <=> 2-C-Methyl-D-erythritol 2,4-cyclodiphosphate + Reduced flavodoxin (R10859, EC 1.17.7.3). Catalysed by (E)-4-hydroxy-3-methylbut-2-enyl-diphosphate synthase: ispG.
7) 1-Hydroxy-2-methyl-2-butenyl 4-diphosphate => Isopentenyl diphosphate. 1-Hydroxy-2-methyl-2-butenyl 4-diphosphate + 2 Reduced ferredoxin + 2 H+ <=> Isopentenyl diphosphate + 2 Oxidized ferredoxin + H2O (R05884, EC 1.17.7.4). Catalysed by 4-hydroxy-3-methylbut-2-en-1-yl diphosphate reductase: SG18_00170, ispH (SG18_03250).
8) Isopentenyl diphosphate <=> Dimethylallyl diphosphate. Reaction R01123. No gene is listed for this step.

[C10-C20 isoprenoid biosynthesis, bacteria (module M00364, partly present)]
1) Dimethylallyl diphosphate + Isopentenyl diphosphate => Geranyl diphosphate. Dimethylallyl diphosphate + Isopentenyl diphosphate <=> Diphosphate + Geranyl diphosphate (R01658, EC 2.5.1.1). Catalysed by farnesyl diphosphate synthase: SG18_23855.
2) Geranyl diphosphate + Isopentenyl diphosphate => trans,trans-Farnesyl diphosphate. Geranyl diphosphate + Isopentenyl diphosphate <=> Diphosphate + trans,trans-Farnesyl diphosphate (R02003, EC 2.5.1.10). Catalysed by farnesyl diphosphate synthase: SG18_23855.
3) trans,trans-Farnesyl diphosphate + Isopentenyl diphosphate => Geranylgeranyl diphosphate. Reaction R02061. No gene is listed for this step.

[Further reactions]
  Acetyl-CoA <=> Acetoacetyl-CoA. 2 Acetyl-CoA <=> CoA + Acetoacetyl-CoA (R00238, EC 2.3.1.9). Catalysed by acetyl-CoA C-acetyltransferase: SG18_02730, SG18_10930, SG18_21665, SG18_22270, SG18_22295.
  trans-Anhydromevalonate 5-phosphate => Isopentenyl phosphate. trans-Anhydromevalonate 5-phosphate <=> Isopentenyl phosphate + CO2 (R12895, EC 4.1.1.126). Catalysed by flavin prenyltransferase: SG18_06440.
  1-Hydroxy-2-methyl-2-butenyl 4-diphosphate => Dimethylallyl diphosphate. Dimethylallyl diphosphate + 2 Oxidized ferredoxin + H2O <=> 1-Hydroxy-2-methyl-2-butenyl 4-diphosphate + 2 Reduced ferredoxin + 2 H+ (R08210, EC 1.17.7.4). Catalysed by 4-hydroxy-3-methylbut-2-en-1-yl diphosphate reductase: SG18_00170, ispH.
  trans,trans-Farnesyl diphosphate => di-trans,poly-cis-Undecaprenyl diphosphate. trans,trans-Farnesyl diphosphate + 8 Isopentenyl diphosphate <=> di-trans,poly-cis-Undecaprenyl diphosphate + 8 Diphosphate (R06447, EC 2.5.1.31). Catalysed by undecaprenyl diphosphate synthase: SG18_18920.
  trans,trans-Farnesyl diphosphate => all-trans-Octaprenyl diphosphate. trans,trans-Farnesyl diphosphate + 5 Isopentenyl diphosphate <=> all-trans-Octaprenyl diphosphate + 5 Diphosphate (R09248, EC 2.5.1.90). Catalysed by octaprenyl-diphosphate synthase: SG18_05980.
  S-Farnesyl protein => Protein C-terminal S-farnesyl-L-cysteine. S-Farnesyl protein + H2O <=> Protein C-terminal S-farnesyl-L-cysteine + Peptide (R09845, EC 3.4.24.84). Catalysed by STE24 endopeptidase: SG18_16110.
